Sphingolipid metabolism in Thamnidium elegans

Class: Lipid metabolism. Proteins placed by automatic annotation (unreviewed entries).

Other members. Genes: INT48_002462 (A0A8H7VVE5)
